One subsystem of Path2Models BMID000000140573, a genome-scale metabolic model of Coccidioides posadasii (strain C735): 1 reaction and 2 genes.
The model assigns no subsystems; reactions are grouped by the KEGG pathway of their KEGG reaction, so a group may be only a fragment of its pathway. Arrows are two-way because the pipeline did not curate directions.

reaction | equation | compartment | EC | gene rule | PMID
Phosphatidylcholine 2-acylhydrolase | linoleate + 1-acylglycerophosphocholine <-> a 1,2-diacyl-sn-glycero-3-phosphocholine + H2O | intracellular | 3.1.1.4 | CPC735_063630 or CPC735_065740 | -

Genes: CPC735_063630, CPC735_065740

Subsystem: Linoleic acid metabolism